Pathway: Nicotinate and nicotinamide metabolism - Anoxybacillus gonensis
KEGG pathway agn00760
Organism: Anoxybacillus gonensis (Prokaryotes > Bacteria > Bacilli > Anoxybacillus)
Genes are placed on KEGG's reference pathway by orthology. The organism may not use every step.
Only part of this genome's gene assignments is listed here.
Class: Metabolism > Metabolism of cofactors and vitamins

[NAD biosynthesis, aspartate => quinolinate => NAD (module M00115, complete in this genome)]
1. L-Aspartate => Iminoaspartate. L-Aspartate + Oxygen <=> Iminoaspartate + Hydrogen peroxide (R00481, EC 1.4.3.16). Catalysed by L-aspartate oxidase: AFK25_10885.
2. Iminoaspartate => Quinolinate. Quinolinate + 2 H2O + Orthophosphate <=> Iminoaspartate + Glycerone phosphate (R04292, EC 2.5.1.72). Catalysed by quinolinate synthase: AFK25_10875.
3. Quinolinate => Nicotinate D-ribonucleotide. Nicotinate D-ribonucleotide + Diphosphate + CO2 <=> Quinolinate + 5-Phospho-alpha-D-ribose 1-diphosphate (R03348, EC 2.4.2.19). Catalysed by nicotinate-nucleotide pyrophosphorylase (carboxylating): AFK25_10880.
4. Nicotinate D-ribonucleotide <=> Deamino-NAD+. ATP + Nicotinate D-ribonucleotide <=> Diphosphate + Deamino-NAD+ (R03005, EC 2.7.7.18). Catalysed by nicotinate-nucleotide adenylyltransferase: AFK25_10475.
5. Deamino-NAD+ => NAD+. ATP + Deamino-NAD+ + Ammonia <=> AMP + Diphosphate + NAD+ (R00189, EC 6.3.1.5). Catalysed by NAD+ synthase: AFK25_10860.

[Further reactions]
Nicotinate D-ribonucleotide <=> Nicotinate. Nicotinate D-ribonucleotide + Diphosphate + ADP + Orthophosphate <=> Nicotinate + 5-Phospho-alpha-D-ribose 1-diphosphate + ATP + H2O + H+ (R01724, EC 6.3.4.21). Catalysed by nicotinate phosphoribosyltransferase: AFK25_11915.
Nicotinate D-ribonucleotide => Nicotinate D-ribonucleoside. Nicotinate D-ribonucleotide + H2O <=> Nicotinate D-ribonucleoside + Orthophosphate (R03346, EC 3.1.3.5). Catalysed by 5'-nucleotidase / UDP-sugar diphosphatase: AFK25_13345.
Nicotinate D-ribonucleoside <=> Nicotinate. Nicotinate D-ribonucleoside + Orthophosphate <=> Nicotinate + alpha-D-Ribose 1-phosphate + H+ (R02295, EC 2.4.2.1). Catalysed by purine-nucleoside phosphorylase: AFK25_09430; purine-nucleoside phosphorylase: AFK25_07600.
Nicotinamide D-ribonucleotide <=> NAD+. ATP + Nicotinamide D-ribonucleotide <=> Diphosphate + NAD+ (R00137, EC 2.7.7.18). Catalysed by nicotinate-nucleotide adenylyltransferase: AFK25_10475.
NAD+ => NADP+. ATP + NAD+ <=> ADP + NADP+ (R00104, EC 2.7.1.23). Catalysed by NAD+ kinase: ppnK (AFK25_03550), ppnK (AFK25_11755).
Nicotinamide D-ribonucleotide => Nicotinamide-beta-riboside. Nicotinamide D-ribonucleotide + H2O <=> Nicotinamide-beta-riboside + Orthophosphate (R02323, EC 3.1.3.5). Catalysed by 5'-nucleotidase / UDP-sugar diphosphatase: AFK25_13345.
Nicotinamide-beta-riboside <=> Nicotinamide. Nicotinamide-beta-riboside + Orthophosphate <=> Nicotinamide + alpha-D-Ribose 1-phosphate (R02294, EC 2.4.2.1). Catalysed by purine-nucleoside phosphorylase: AFK25_09430; purine-nucleoside phosphorylase: AFK25_07600.

[Modules complete in this genome]
NAD biosynthesis, aspartate => quinolinate => NAD (M00115)
